Pathway: Glycerolipid metabolism - Aquabacterium olei
KEGG pathway aon00561
Organism: Aquabacterium olei (Prokaryotes > Bacteria > Betaproteobacteria > Aquabacterium)
Derived from the reference map by orthology, which does not show that the pathway is active here.
Class: Metabolism > Lipid metabolism

## Acylglycerol degradation (module M00098, partly present)
Step 1: Triacylglycerol => 1,2-Diacyl-sn-glycerol. Triacylglycerol + H2O <=> 1,2-Diacyl-sn-glycerol + Fatty acid (R02250, EC 3.1.1.3). Catalysed by triacylglycerol lipase: DEH84_12390, DEH84_00295, DEH84_15215, DEH84_15220.
Step 2: 1,2-Diacyl-sn-glycerol => 1-Acylglycerol. 1,2-Diacyl-sn-glycerol + H2O <=> 1-Acylglycerol + Fatty acid (R02687, EC 3.1.1.3). Catalysed by triacylglycerol lipase: DEH84_12390, DEH84_00295, DEH84_15215, DEH84_15220.
Step 3: 1-Acylglycerol => Glycerol. Reaction R01351. No gene is listed for this step.

## Further reactions
  1-Acyl-sn-glycerol 3-phosphate => Phosphatidate. Phosphatidate + CoA <=> 1-Acyl-sn-glycerol 3-phosphate + Acyl-CoA (R02241, EC 2.3.1.51). Catalysed by 1-acyl-sn-glycerol-3-phosphate acyltransferase: DEH84_12835, DEH84_09785.
  Glycerol => sn-Glycerol 3-phosphate. ATP + Glycerol <=> ADP + sn-Glycerol 3-phosphate (R00847, EC 2.7.1.30). Catalysed by glycerol kinase: glpK (DEH84_18185).
  Acyl phosphate + sn-Glycerol 3-phosphate => 1-Acyl-sn-glycerol 3-phosphate. Acyl phosphate + sn-Glycerol 3-phosphate <=> 1-Acyl-sn-glycerol 3-phosphate + Orthophosphate (R12241, EC 2.3.1.275). Catalysed by acyl phosphate:glycerol-3-phosphate acyltransferase: DEH84_09920.
  D-Glyceraldehyde <=> D-Glycerate. D-Glyceraldehyde + NAD+ + H2O <=> D-Glycerate + NADH + H+ (R01752, EC 1.2.1.3). Catalysed by aldehyde dehydrogenase (NAD+): DEH84_04290.
  Acyl-[acyl-carrier protein] => Acyl phosphate. Acyl-[acyl-carrier protein] + Orthophosphate <=> Acyl phosphate + Acyl-carrier protein (R12240, EC 2.3.1.274). Catalysed by phosphate acyltransferase: DEH84_07425.
